Organism: Rattus norvegicus (translated from human by orthology)
Modification: phosphorylation

Substrates and sites (the sources may list a subunit or partner of the modifying enzyme):
Egfr: Tyr1017 [KEA; PMID 15618223]
Fyn: Tyr531 [Reactome, SIGNOR; PMID 17507376, 9535845]
Insr: Tyr1186 [KEA, NCI-PID; PMID 10852715, 1321126, 1599438, 8244979]; Tyr1190 [KEA, NCI-PID; PMID 11850117, 1321126, 1599438, 8244979]; Tyr1191 [KEA, NCI-PID; PMID 11850117, 1321126, 1599438, 8244979]; Tyr1356 [KEA, NCI-PID; PMID 10940390, 1321126, 1599438, 8244979]; Tyr1362 [KEA, NCI-PID; PMID 10940390, 1321126, 1599438, 8244979]
Lyn: Tyr397 [SIGNOR; PMID 15537644]
[this protein]: Tyr792 [SIGNOR; PMID 7518772]
Src: Tyr530 [NCI-PID, SIGNOR; PMID 10228160, 10698938, 11238661, 16227616, 17974954, 7691597]

Enzyme: Ptpra